One subsystem of Lactobacillus acidifarinae DSM 19394 (Tjmoutinho/Lactobacillus), a genome-scale metabolic model of Levilactobacillus acidifarinae DSM 19394 = JCM 15949: 3 reactions and 1 gene.
The model file names no subsystems; reactions are grouped by the subsystem or pathway that their identifiers have in BiGG, VMH, KEGG or MetaCyc, so a group may be only a fragment of its pathway.

1. Palmitate:CoA ligase (AMP-forming), EC 6.2.1.3
   ATP + CoA + Palmitate -> PPi + AMP + H+ + Palmitoyl-CoA  (cytosol)
   Genes: 1423715_._3_._peg_._2655

2. FabH, EC 2.3.1.180
   CoA + CO2 + Acetoacetyl-ACP -> Acetyl-CoA + Malonyl-acyl-carrierprotein-  (cytosol)

3. fatty-acyl-ACP hydrolase, EC 3.1.2.14
   ocdca + ACP -> H2O + Octadecanoyl-ACP  (cytosol)

Subsystem: Fatty acid biosynthesis